Clusters of the STRING functional association network
Organism: Phaeobacter gallaeciensis DSM 26640

Mixed, incl. Riboflavin metabolic process, and Pantothenate biosynthesis: GAL_RS00205, panB, panC, folK, GAL_RS04355, GAL_RS04360, GAL_RS04370, coaD, coaX, nusB, ribH, ribB, GAL_RS12700, ribD, folP, GAL_RS13945, GAL_RS13950, ribA, ribH-2
Riboflavin metabolic process, and Folic acid metabolic process: folK, nusB, ribH, ribB, GAL_RS12700, ribD, folP, GAL_RS13945, GAL_RS13950, ribA, ribH-2
Riboflavin metabolic process: ribH, ribB, GAL_RS12700, ribD, ribA, ribH-2
Pantothenate biosynthesis, and Coenzyme A biosynthesis: GAL_RS00205, panB, panC, coaD, coaX
Structural constituent of ribosome: rpmE, rplS, rpsP, rplK, rplA, rplJ, rplL, rpsL, rpsG, fusA, rpsJ, rplC, rplD, rplW, rplB, rpsS, rplV, rpsC, rplP, rpmC, rpsQ, rplN, rplX, rplE, rpsN, rpsH, rplF, rplR, rpsE, rpmD, rplO, rpsM, rpsK, rpoA, rplQ, rpmH, rpsU, rpsD, rpmB, rpmG, rplI, rpsR, rpsF, rpsB, rpmA, Gal_01852, rplU, rpsI, rplM, rpmF, rplT, rpmI, rplY, rpmJ, rpsO, rpsT
Nicotinate and nicotinamide metabolism: trhO, pncA, pncB, sthA, nudC, nadC, GAL_RS03150, nadA, nadE, mazG, nadK, pntB, GAL_RS12160
Nicotinate and nicotinamide metabolism: sthA, nadE, nadK, pntB, GAL_RS12160
Ribosome: rplK, rplA, rplJ, rplL, rpsL, rpsG, fusA, rpsJ, rplC, rplD, rplW, rplB, rpsS, rplV, rpsC, rplP, rpmC, rpsQ, rplN, rplX, rplE, rpsN, rpsH, rplF, rplR, rpsE, rpmD, rplO, rpsM, rpsK, rpoA, rplQ, rpsD, rplI, rpsR, rpsF, rpsB, rpmA, rplU, rpsI, rplM, rplY, rpsO
NAD biosynthetic process, and Rhodanese-like domain superfamily: trhO, pncA, pncB, nadC, GAL_RS03150, nadA
Mixed, incl. Glycerolipid metabolism, and glycerol-3-phosphate dehydrogenase complex: glpK, GAL_RS02530, GAL_RS02535, der, GAL_RS09285, plsX, GAL_RS13025, glpD, GAL_RS15240, GAL_RS15400, GAL_RS15405, GAL_RS15410, GAL_RS15415, GAL_RS15420, plsY, GAL_RS15785, GAL_RS15790, gpmI, gpsA
Mixed, incl. Glycerolipid metabolism, and glycerol-3-phosphate dehydrogenase complex: glpK, der, GAL_RS09285, plsX, GAL_RS13025, glpD, GAL_RS15240, GAL_RS15400, GAL_RS15405, GAL_RS15410, GAL_RS15415, GAL_RS15420, plsY, gpsA
Phospholipid biosynthesis, and Ferrous iron transport protein B: der, plsX, GAL_RS15240, plsY, gpsA
